Organism: Spirodela polyrhiza
Source: MapMan bin assignment (MapMan store resource 545)

Genes assigned to this bin (1):
- spipo31g0005100

MapMan bin: Vesicle trafficking > multi-pathway trafficking regulation > clathrin coated vesicle (CCV) machinery > CCV accessory factor activities > accessory protein (PlCALM3)
Identifier: 22.5.1.8.7
Parent bin: Vesicle trafficking > multi-pathway trafficking regulation > clathrin coated vesicle (CCV) machinery > CCV accessory factor activities
